L-methionine biosynthesis via salvage pathway in Parasutterella excrementihominis YIT 11859

Class: Amino-acid biosynthesis. Proteins placed by automatic annotation (unreviewed entries).

Sub-pathway: L-methionine from S-methyl-5-thio-alpha-D-ribose 1-phosphate
Step 1 of 6: S-methyl-5-thioribose-1-phosphate isomerase (EC 5.3.1.23). Genes: mtnA (HMPREF9439_02586, F3QNQ0)
  5-(methylsulfanyl)-alpha-D-ribose 1-phosphate = 5-(methylsulfanyl)-D-ribulose 1-phosphate [RHEA:19989]
  5-deoxy-alpha-D-ribose 1-phosphate = 5-deoxy-D-ribulose 1-phosphate [RHEA:61296]

Not placed at a step:
Other members. Genes: HMPREF9439_02652 (F3QNW5)
